Organism: Sus scrofa

Inferred computationally, by protein orthology, from the curated human pathway; names of forms and residue numbers follow that pathway's proteins.

Steps in order:

Step 1. Cyclin E/A:Cdk2-mediated phosphorylation of p27/p21
Reaction: ATP + Cyclin E/A:p-T160-CDK2:CDKN1A,CDKN1B => ADP + Cyclin E/A:p-T160-CDK2:p-S130-CDKN1A,p-T187-CDKN1B
Takes place in: nucleoplasm
Catalyst: Cyclin E/A:p-T160-CDK2:CDKN1A,CDKN1B, cyclin-dependent protein serine/threonine kinase activity (active unit: p-T160-CDK2) (EC 2.7.11.22)
Where:
  Cyclin E/A:p-T160-CDK2:CDKN1A,CDKN1B = complex of CCNA:p-T160-CDK2,CCNE:p-T160-CDK2, p21,p27
  CCNA:p-T160-CDK2,CCNE:p-T160-CDK2 = any of CCNA:p-T160-CDK2, Cyclin E:p-T160-CDK2
  CCNA:p-T160-CDK2 = complex of CCNA, p-T160-CDK2
  CCNA = any of CCNA1, CCNA2
  p-T160-CDK2: with O-phospho-L-threonine at 160
  Cyclin E:p-T160-CDK2 = complex of Cyclin E, p-T160-CDK2
  Cyclin E = any of CCNE1, CCNE2
  p21,p27 = any of CDKN1A, CDKN1B
  Cyclin E/A:p-T160-CDK2:p-S130-CDKN1A,p-T187-CDKN1B = complex of CCNA:p-T160-CDK2,CCNE:p-T160-CDK2, phospho-p27/p21
  phospho-p27/p21 = any of phospho-CDKN1B {O-phospho-L-threonine at 187}, phospho-CDKN1A {O-phospho-L-serine at 130}
References, PMID: 10375532, 10559916, 10323868, 15130491
Follows, from another pathway: Inactivation of Cyclin E:Cdk2 complexes by p27/p21; Inactivation of Cyclin A:Cdk2 complexes by p27/p21
Followed by: step 2

Step 2. Binding of phospho-p27/p21:Cdk2:Cyclin E/A to the SCF(Skp2):Cks1 complex
Reaction: CUL1:SKP1:SKP2:CKS1B + Cyclin E/A:p-T160-CDK2:p-S130-CDKN1A,p-T187-CDKN1B => Cyclin E/A:CDK2:p-S130-CDKN1A,p-T187-CDKN1B:CUL1:SKP1:SKP2:CKS1B
Takes place in: nucleoplasm
Where:
  CUL1:SKP1:SKP2:CKS1B = complex of CKS1B, CUL1:SKP1:SKP2
  CUL1:SKP1:SKP2 = complex of Ghost homologue of CUL1, SKP2, SKP1
  Cyclin E/A:CDK2:p-S130-CDKN1A,p-T187-CDKN1B:CUL1:SKP1:SKP2:CKS1B = complex of CUL1:SKP1:SKP2:CKS1B, Cyclin E/A:p-T160-CDK2:p-S130-CDKN1A,p-T187-CDKN1B
References, PMID: 16209941, 10375532, 15199159, 11231585
Followed by: step 3

Step 3. Ubiquitination of phospho-p27/p21
Reaction: Cyclin E/A:CDK2:p-S130-CDKN1A,p-T187-CDKN1B:CUL1:SKP1:SKP2:CKS1B + 3 Ubiquitin => Cyclin E/A:CDK2:p-S130-CDKN1A,p-T187-CDKN1B:CUL1:SKP1:SKP2:CKS1B:3xubiquitin
Takes place in: nucleoplasm
Catalyst: Cyclin E/A:CDK2:p-S130-CDKN1A,p-T187-CDKN1B:CUL1:SKP1:SKP2:CKS1B, ubiquitin-protein transferase activity (active unit: CUL1:SKP1:SKP2:CKS1B) (EC 6.3.2.19)
Where:
  Ubiquitin = any of RPS27A(1-76), UBA52(1-76), UBC(1-76)
  Cyclin E/A:CDK2:p-S130-CDKN1A,p-T187-CDKN1B:CUL1:SKP1:SKP2:CKS1B:3xubiquitin = complex of Cyclin E/A:CDK2:p-S130-CDKN1A,p-T187-CDKN1B:CUL1:SKP1:SKP2:CKS1B, 3 Ubiquitin
References, PMID: 11231585
Followed by: step 4

Step 4. Degradation of ubiquitinated p27/p21 by the 26S proteasome
Reaction: Cyclin E/A:CDK2:p-S130-CDKN1A,p-T187-CDKN1B:CUL1:SKP1:SKP2:CKS1B:3xubiquitin => CUL1:SKP1:SKP2:CKS1B + CCNA:p-T160-CDK2,CCNE:p-T160-CDK2 + 3 Ubiquitin
Takes place in: nucleoplasm
Catalyst: 26S proteasome, endopeptidase activity
Where:
  26S proteasome = complex of 19S regulatory particle, 20S core particle
  19S regulatory particle = complex of 19S RP lid, 19S RP base
  19S RP lid = complex of 19S RP lid particle 2, PSMD8
  19S RP lid particle 2 = complex of 19S RP lid particle 3, 19S RP Lid Module 1
  19S RP lid particle 3 = complex of PSMD6, PSMD3, Ghost homologue of SEM1
  19S RP Lid Module 1 = complex of PSMD11, PSMD7:PSMD12:PSMD13:PSMD14
  PSMD7:PSMD12:PSMD13:PSMD14 = complex of PSMD14, PSMD13, PSMD12, PSMD7
  19S RP base = complex of PSMC4:PSMC5, PSMD1, PSMC2:PSMC1:PSMD2, PSMC3:PSMC6, ADRM1
  PSMC4:PSMC5 = complex of PSMC4, Ghost homologue of PSMC5
  PSMC2:PSMC1:PSMD2 = complex of PSMD2, PSMC2:PSMC1
  PSMC2:PSMC1 = complex of PSMC1, PSMC2
  PSMC3:PSMC6 = complex of PSMC6, PSMC3
  20S core particle = complex of 2 20S CP outer ring, 2 20S CP inner ring
  20S CP outer ring = complex of Ghost homologue of PSMA2, PSMA6, PSMA3, Ghost homologue of PSMA4, Ghost homologue of PSMA5, PSMA7, Ghost homologue of PSMA1
  20S CP inner ring = complex of PSMB3, PSMB7, PSMB1, Ghost homologue of PSMB6, PSMB2, Ghost homologue of PSMB4, A0A286ZS34
References, PMID: 10375532, 10559916
Leads on, in another pathway, to: CAK-mediated phosphorylation of Cyclin A:Cdk2; CAK-mediated phosphorylation of Cyclin E:Cdk2

Step 5. Activated PTK6 binds CDKN1B
Reaction: p-Y342-PTK6 + CDKN1B:(CDK4:CCND1,(CDK2:CCNE1)) => p-Y342-PTK6:CDKN1B:(CDK4:CCND1,(CDK2:CCNE1))
Takes place in: cytosol
Where:
  p-Y342-PTK6: with O4'-phospho-L-tyrosine at 342
  CDKN1B:(CDK4:CCND1,(CDK2:CCNE1)) = complex of CCND1:CDK4,(CCNE1:CDK2), CDKN1B
  CCND1:CDK4,(CCNE1:CDK2) = any of CDK4:CCND1, Cyclin E1:CDK2
  CDK4:CCND1 = complex of CCND1, CDK4
  Cyclin E1:CDK2 = complex of CDK2, CCNE1
  p-Y342-PTK6:CDKN1B:(CDK4:CCND1,(CDK2:CCNE1)) = complex of p-Y342-PTK6, CDKN1B:(CDK4:CCND1,(CDK2:CCNE1))
References, PMID: 18719096, 25733683
Follows, from another pathway: ERBB2 promotes PTK6 autophosphorylation
Followed by: step 6

Step 6. PTK6 phosphorylates CDKN1B
Reaction: p-Y342-PTK6:CDKN1B:(CDK4:CCND1,(CDK2:CCNE1)) + ATP => ADP + p-Y342-PTK6 + p-Y88-CDKN1B:(CDK4:CCND1,(CDK2:CCNE1))
Takes place in: cytosol
Catalyst: p-Y342-PTK6:CDKN1B:(CDK4:CCND1,(CDK2:CCNE1)), protein tyrosine kinase activity (active unit: p-Y342-PTK6) (EC 2.7.10.2)
Where:
  p-Y88-CDKN1B:(CDK4:CCND1,(CDK2:CCNE1)) = complex of phospho-CDKN1B {O4'-phospho-L-tyrosine at 88}, CCND1:CDK4,(CCNE1:CDK2)
References, PMID: 17254966, 18719096, 25733683
Leads on, in another pathway, to: Translocation of CDK4/6:CCND complexes from the cytoplasm to the nucleus

Members (40): A0A286ZS34, ADRM1, CCNA1, CCNA2, CCND1, CCNE1, CCNE2, CDK2, CDK4, CDKN1A, CDKN1B, CKS1B, PSMA3, PSMA6, PSMA7, PSMB1, PSMB2, PSMB3, PSMB7, PSMC1, PSMC2, PSMC3, PSMC4, PSMC6, PSMD1, PSMD11, PSMD12, PSMD13, PSMD14, PSMD2, PSMD3, PSMD6, PSMD7, PSMD8, PTK6, RPS27A, SKP1, SKP2, UBA52, UBC

These steps make up the pathway: SCF(Skp2)-mediated degradation of p27/p21
Reactome R-SSC-187577

Parent pathway: Cyclin E associated events during G1/S transition; Cyclin A:Cdk2-associated events at S phase entry

References, PMID: 15029244, 12730199, 11988738, 14532004, 15014502, 11231585, 10559918, 10375532, 11463388, 16600864, 10548110, 10559916, 15014503, 15558010, 7624798, 10323868, 16262255, 15130491